Lysine biosynthesis - Squalius cephalus (European chub)
KEGG pathway scep00300
Organism: Squalius cephalus (European chub)
Projected from a reference pathway through KEGG orthologs, so not all of it need apply to this organism.
Only part of this genome's gene assignments is listed here.
Class: Metabolism > Amino acid metabolism

## Reactions
* 2-Oxoadipate <=> L-2-Aminoadipate. L-2-Aminoadipate + 2-Oxoglutarate <=> 2-Oxoadipate + L-Glutamate (R01939, EC 2.6.1.39). Catalysed by kynurenine/2-aminoadipate aminotransferase: aadat (307156359).
